S-adenosyl-L-methionine biosynthesis in Malikia granosa

Class: Amino-acid biosynthesis. Proteins placed by automatic annotation (unreviewed entries).

Sub-pathway: S-adenosyl-L-methionine from L-methionine
Step 1 of 1: methionine adenosyltransferase (EC 2.5.1.6). Genes: metK (C6P64_01725, A0A2S9K8Y3)
  L-methionine + ATP + H2O = S-adenosyl-L-methionine + phosphate + diphosphate [RHEA:21080]
